Organism: Acetobacter oeni. Proteins placed by automatic annotation (unreviewed entries).

Sub-pathway: (S)-tetrahydrodipicolinate from L-aspartate
Step 1 of 4: aspartate kinase (EC 2.7.2.4). Genes: AOE01nite_18660 (A0A511XL28)
  L-aspartate + ATP = 4-phospho-L-aspartate + ADP [RHEA:23776]
Step 2 of 4: aspartate-semialdehyde dehydrogenase (EC 1.2.1.11). Genes: asd (AOE01nite_08050, A0A511XI45)
  L-aspartate 4-semialdehyde + phosphate + NADP(+) = 4-phospho-L-aspartate + NADPH + H(+) [RHEA:24284]
Step 3 of 4: 4-hydroxy-tetrahydrodipicolinate synthase (EC 4.3.3.7). Genes: dapA (AOE01nite_25540, A0A511XN06)
  L-aspartate 4-semialdehyde + pyruvate = (2S,4S)-4-hydroxy-2,3,4,5-tetrahydrodipicolinate + H2O + H(+) [RHEA:34171]
Step 4 of 4: 4-hydroxy-tetrahydrodipicolinate reductase (EC 1.17.1.8). Genes: dapB (AOE01nite_13270, A0A511XJI1)
  (S)-2,3,4,5-tetrahydrodipicolinate + NADP(+) + H2O = (2S,4S)-4-hydroxy-2,3,4,5-tetrahydrodipicolinate + NADPH + H(+) [RHEA:35331]
  (S)-2,3,4,5-tetrahydrodipicolinate + NAD(+) + H2O = (2S,4S)-4-hydroxy-2,3,4,5-tetrahydrodipicolinate + NADH + H(+) [RHEA:35323]

Sub-pathway: LL-2,6-diaminopimelate from (S)-tetrahydrodipicolinate (succinylase route)
Step 1 of 3: 2,3,4,5-tetrahydropyridine-2,6-dicarboxylate N-succinyltransferase (EC 2.3.1.117). Genes: dapD (AOE01nite_22450, A0A511XM55)
  (S)-2,3,4,5-tetrahydrodipicolinate + succinyl-CoA + H2O = (S)-2-succinylamino-6-oxoheptanedioate + CoA [RHEA:17325]
Step 3 of 3: succinyl-diaminopimelate desuccinylase (EC 3.5.1.18). Genes: dapE (AOE01nite_22460, A0A511XM53)
  N-succinyl-(2S,6S)-2,6-diaminopimelate + H2O = (2S,6S)-2,6-diaminopimelate + succinate [RHEA:22608]

Sub-pathway: DL-2,6-diaminopimelate from LL-2,6-diaminopimelate
Step 1 of 1: diaminopimelate epimerase (EC 5.1.1.7). Genes: dapF (AOE01nite_00350, A0A511XFZ1)
  (2S,6S)-2,6-diaminopimelate = meso-2,6-diaminopimelate [RHEA:15393]

Sub-pathway: L-lysine from DL-2,6-diaminopimelate
Step 1 of 1: diaminopimelate decarboxylase (EC 4.1.1.20). Genes: lysA_1 (AOE01nite_09570, A0A511XIG2)
  meso-2,6-diaminopimelate + H(+) = L-lysine + CO2 [RHEA:15101]

Pathway: L-lysine biosynthesis via DAP pathway (amino-acid biosynthesis) in Acetobacter oeni.
